Redox homeostasis > thiol-based redox regulation > methionine sulfoxide reductase activities
Tripterygium wilfordii, MapMan bin assignment (PLAZA 5.0)

Identifier: 10.4.4
Parent bin: Redox homeostasis > thiol-based redox regulation
Child terms with annotated genes: Redox homeostasis > thiol-based redox regulation > methionine sulfoxide reductase activities > methionine S-enantiomer sulfoxide reductase (MsrA) (4); Redox homeostasis > thiol-based redox regulation > methionine sulfoxide reductase activities > methionine R-enantiomer sulfoxide reductase (MsrB) (3)

Redox homeostasis > thiol-based redox regulation > methionine sulfoxide reductase activities > methionine S-enantiomer sulfoxide reductase (MsrA) (4):
TWI09G0870, TWI23G0889, TWI39G0133, TWI39G0916

Redox homeostasis > thiol-based redox regulation > methionine sulfoxide reductase activities > methionine R-enantiomer sulfoxide reductase (MsrB) (3):
TWI09G0513, TWI59G1226, TWI77G0954
